3,4-dihydroxybenzoate biosynthesis in Paracoccus aminovorans

Class: Aromatic compound metabolism. Proteins placed by automatic annotation (unreviewed entries).

Sub-pathway: 3,4-dihydroxybenzoate from 3-dehydroquinate
Step 2 of 2: 3-dehydroshikimate dehydratase (EC 4.2.1.118). Genes: SAMN04488021_11660 (A0A1I3AQK7)
  3-dehydroshikimate = 3,4-dihydroxybenzoate + H2O [RHEA:24848]
